Aminoacyl-tRNA biosynthesis - Campylobacter armoricus
KEGG pathway carm00970
Organism: Campylobacter armoricus (Prokaryotes > Bacteria > Campylobacterota > Campylobacter)
Projected from a reference pathway through KEGG orthologs, so not all of it need apply to this organism.
Class: Genetic Information Processing > Translation

Reactions
* L-Tyrosine => L-Tyrosyl-tRNA(Tyr). ATP + L-Tyrosine + tRNA(Tyr) <=> AMP + Diphosphate + L-Tyrosyl-tRNA(Tyr) (R02918, EC 6.1.1.1). Catalysed by tyrosyl-tRNA synthetase: tyrS (CARM_0681).
* L-Alanine => L-Alanyl-tRNA. ATP + L-Alanine + tRNA(Ala) <=> AMP + Diphosphate + L-Alanyl-tRNA (R03038, EC 6.1.1.7). Catalysed by alanyl-tRNA synthetase: alaS (CARM_1090).
* L-Arginine => L-Arginyl-tRNA(Arg). ATP + L-Arginine + tRNA(Arg) <=> AMP + Diphosphate + L-Arginyl-tRNA(Arg) (R03646, EC 6.1.1.19). Catalysed by arginyl-tRNA synthetase: argS (CARM_1107).
* L-Asparaginyl-tRNA(Asn) => L-Aspartyl-tRNA(Asn). L-Asparaginyl-tRNA(Asn) + L-Glutamate + Orthophosphate + ADP <=> L-Aspartyl-tRNA(Asn) + L-Glutamine + ATP + H2O (R04212, EC 6.3.5.6). Catalysed by aspartyl-tRNA(Asn)/glutamyl-tRNA(Gln) amidotransferase subunit A: gatA (CARM_1182); aspartyl-tRNA(Asn)/glutamyl-tRNA(Gln) amidotransferase subunit B: gatB (CARM_1234); aspartyl-tRNA(Asn)/glutamyl-tRNA(Gln) amidotransferase subunit C: gatC (CARM_0482).
* L-Cysteine => L-Cysteinyl-tRNA(Cys). ATP + L-Cysteine + tRNA(Cys) <=> AMP + Diphosphate + L-Cysteinyl-tRNA(Cys) (R03650, EC 6.1.1.16). Catalysed by cysteinyl-tRNA synthetase: cysS (CARM_0695).
* L-Glutamate => L-Glutamyl-tRNA(Gln). ATP + L-Glutamate + tRNA(Gln) <=> AMP + Diphosphate + L-Glutamyl-tRNA(Gln) (R03651, EC 6.1.1.24). Catalysed by nondiscriminating glutamyl-tRNA synthetase: gltX1 (CARM_0786).
* Glutaminyl-tRNA => L-Glutamyl-tRNA(Gln). Glutaminyl-tRNA + L-Glutamate + Orthophosphate + ADP <=> L-Glutamyl-tRNA(Gln) + L-Glutamine + ATP + H2O (R03905, EC 6.3.5.7). Catalysed by aspartyl-tRNA(Asn)/glutamyl-tRNA(Gln) amidotransferase subunit A: gatA; aspartyl-tRNA(Asn)/glutamyl-tRNA(Gln) amidotransferase subunit B: gatB; aspartyl-tRNA(Asn)/glutamyl-tRNA(Gln) amidotransferase subunit C: gatC.
* Glycine => Glycyl-tRNA(Gly). ATP + Glycine + tRNA(Gly) <=> AMP + Diphosphate + Glycyl-tRNA(Gly) (R03654, EC 6.1.1.14). Catalysed by glycyl-tRNA synthetase alpha chain: glyQ (CARM_1026); glycyl-tRNA synthetase beta chain: glyS (CARM_0664).
* L-Histidine => L-Histidyl-tRNA(His). ATP + L-Histidine + tRNA(His) <=> AMP + Diphosphate + L-Histidyl-tRNA(His) (R03655, EC 6.1.1.21). Catalysed by histidyl-tRNA synthetase: hisS (CARM_0819).
* L-Isoleucine => L-Isoleucyl-tRNA(Ile). ATP + L-Isoleucine + tRNA(Ile) <=> AMP + Diphosphate + L-Isoleucyl-tRNA(Ile) (R03656, EC 6.1.1.5). Catalysed by isoleucyl-tRNA synthetase: ileS (CARM_1183).
* L-Leucine => L-Leucyl-tRNA. ATP + L-Leucine + tRNA(Leu) <=> AMP + Diphosphate + L-Leucyl-tRNA (R03657, EC 6.1.1.4). Catalysed by leucyl-tRNA synthetase: leuS (CARM_1061).
* L-Lysine => L-Lysyl-tRNA. ATP + L-Lysine + tRNA(Lys) <=> AMP + Diphosphate + L-Lysyl-tRNA (R03658, EC 6.1.1.6). Catalysed by lysyl-tRNA synthetase, class II: lysS (CARM_0485).
* L-Methionine => L-Methionyl-tRNA. ATP + L-Methionine + tRNA(Met) <=> AMP + Diphosphate + L-Methionyl-tRNA (R03659, EC 6.1.1.10). Catalysed by methionyl-tRNA synthetase: metS (CARM_0792).
* L-Methionyl-tRNA + 10-Formyltetrahydrofolate <=> Tetrahydrofolate + N-Formylmethionyl-tRNA (R03940, EC 2.1.2.9). Catalysed by methionyl-tRNA formyltransferase: fmt (CARM_0155).
* L-Phenylalanine => L-Phenylalanyl-tRNA(Phe). ATP + L-Phenylalanine + tRNA(Phe) <=> AMP + Diphosphate + L-Phenylalanyl-tRNA(Phe) (R03660, EC 6.1.1.20). Catalysed by phenylalanyl-tRNA synthetase alpha chain: pheS (CARM_1221); phenylalanyl-tRNA synthetase beta chain: pheT (CARM_1220).
* L-Proline => L-Prolyl-tRNA(Pro). ATP + L-Proline + tRNA(Pro) <=> AMP + Diphosphate + L-Prolyl-tRNA(Pro) (R03661, EC 6.1.1.15). Catalysed by prolyl-tRNA synthetase: proS (CARM_0845).
* L-Serine => L-Seryl-tRNA(Ser). ATP + L-Serine + tRNA(Ser) <=> AMP + Diphosphate + L-Seryl-tRNA(Ser) (R03662, EC 6.1.1.11). Catalysed by seryl-tRNA synthetase: serS (CARM_0537).
* L-Threonine => L-Threonyl-tRNA(Thr). ATP + L-Threonine + tRNA(Thr) <=> AMP + Diphosphate + L-Threonyl-tRNA(Thr) (R03663, EC 6.1.1.3). Catalysed by threonyl-tRNA synthetase: thrS (CARM_1588).
* L-Tryptophan => L-Tryptophanyl-tRNA(Trp). ATP + L-Tryptophan + tRNA(Trp) <=> AMP + Diphosphate + L-Tryptophanyl-tRNA(Trp) (R03664, EC 6.1.1.2). Catalysed by tryptophanyl-tRNA synthetase: trpS (CARM_0538).
* L-Valine => L-Valyl-tRNA(Val). ATP + L-Valine + tRNA(Val) <=> AMP + Diphosphate + L-Valyl-tRNA(Val) (R03665, EC 6.1.1.9). Catalysed by valyl-tRNA synthetase: valS (CARM_0710).
* L-Aspartate => L-Aspartyl-tRNA(Asp). tRNA(Asp) + L-Aspartate + ATP <=> L-Aspartyl-tRNA(Asp) + Diphosphate + AMP (R05577, EC 6.1.1.12). Catalysed by aspartyl-tRNA synthetase: aspS (CARM_0714).
* L-Glutamate => L-Glutamyl-tRNA(Glu). tRNA(Glu) + L-Glutamate + ATP <=> L-Glutamyl-tRNA(Glu) + Diphosphate + AMP (R05578, EC 6.1.1.17, 6.1.1.24). Catalysed by glutamyl-tRNA synthetase: gltX2 (CARM_1329); nondiscriminating glutamyl-tRNA synthetase: gltX1.
* L-Serine => L-Seryl-tRNA(Sec). ATP + L-Serine + tRNA(Sec) <=> AMP + Diphosphate + L-Seryl-tRNA(Sec) (R08218, EC 6.1.1.11). Catalysed by seryl-tRNA synthetase: serS.
* L-Seryl-tRNA(Sec) => L-Selenocysteinyl-tRNA(Sec). L-Seryl-tRNA(Sec) + Selenophosphoric acid <=> L-Selenocysteinyl-tRNA(Sec) + Orthophosphate (R08219, EC 2.9.1.1). Catalysed by L-seryl-tRNA(Ser) seleniumtransferase: selA (CARM_1323).

Other genes on the map
* CARM_0535: tRNA Asn [K14220]
* CARM_1619: tRNA Cys [K14222]
* CARM_0668: tRNA Gln [K14223]
* CARM_1497: tRNA His [K14226]
* CARM_0265: tRNA Phe [K14231]
* CARM_1498: tRNA Pro [K14232]
* CARM_0425: tRNA Trp [K14235]
* CARM_0420: tRNA Tyr [K14236]
* CARM_0344: tRNA Sec [K14238]
